EMBL GEMs Echinicola vietnamensis DSM 17526: TCA cycle
Organism: Echinicola vietnamensis DSM 17526
3 reactions and 5 genes.
The model file names no subsystems; reactions are grouped by the subsystem or pathway that their identifiers have in BiGG, VMH, KEGG or MetaCyc, so a group may be only a fragment of its pathway.

reaction | equation | compartment | EC | gene rule | PMID
Pyruvate carboxylase | ATP + Bicarbonate + Pyruvate => ADP + H+ + Oxaloacetate + Phosphate | cytosol | 6.4.1.1 | WP_015264133.1 | -
Pyruvate dehydrogenase (dihydrolipoamide dehydrogenase) reversible | NAD+ + Dihydrolipoamide => H+ + NADH + Lipoamide | cytosol | 1.8.1.4 | WP_015264565.1 or WP_015268303.1 or WP_041738296.1 | -
Oxoglutarate dehydrogenase (lipoamide) | 2-Oxoglutarate + H+ + Lipoamide <=> CO2 + S Succinyldihydrolipoamide | cytosol | 1.2.4.2 | WP_015264614.1 | -